Vancomycin resistance - Pelagibacterium halotolerans
KEGG pathway phl01502
Organism: Pelagibacterium halotolerans (Prokaryotes > Bacteria > Alphaproteobacteria > Pelagibacterium)
The steps and any description are KEGG's general ones. This genome's genes are matched to them by orthology.
Class: Human Diseases > Drug resistance: antimicrobial

[Genes]
- KKY_2002: phospho-N-acetylmuramoyl-pentapeptide-transferas e [K01000; EC 2.7.8.13]
- KKY_1005: alanine racemase [K01775; EC 5.1.1.1]
- KKY_1997: D-alanine--D-alanine ligase [K01921; EC 6.3.2.4]
- KKY_2003: UDP-N-acetylmuramoylalanyl-D-glutamyl-2,6-diaminopimelate--D-alanyl-D-alanine ligase [K01929; EC 6.3.2.10]
- KKY_2000: UDP-N-acetylglucosamine--N-acetylmuramyl-(pentapeptide) pyrophosphoryl-undecaprenol N-acetylglucosamine transferase [K02563; EC 2.4.1.227]
